Galactose metabolism in Mycobacterium [tuberculosis] TKK-01-0051

Class: Carbohydrate metabolism. Proteins placed by automatic annotation (unreviewed entries).

Member: UDP-glucose--hexose-1-phosphate uridylyltransferase (EC 2.7.7.12). Genes: K875_01060 (A0A051UH18)
  alpha-D-galactose 1-phosphate + UDP-alpha-D-glucose = alpha-D-glucose 1-phosphate + UDP-alpha-D-galactose [RHEA:13989]
